A KEGG organism pathway
Organism: Levilactobacillus namurensis (Prokaryotes > Bacteria > Bacilli > Levilactobacillus)
Projected from a reference pathway through KEGG orthologs, so not all of it need apply to this organism.

[Interactions and regulation (reference wiring, genes placed by orthology)]
ptsP activates RIN67_08755 [ptsH] by phosphorylation.
RIN67_08755 [ptsH] activates the complex of RIN67_03690 [celB]/RIN67_11415 [celB] + RIN67_10375 [celA], the complex of RIN67_10270 [manZ] + RIN67_10275 [manY] + RIN67_10285 [manXa] and the complex of RIN67_12400 [ulaA] + RIN67_12410 [ulaC] + RIN67_12405 [ulaB] by phosphorylation.
The complex of RIN67_10270 [manZ] + RIN67_10275 [manY] + RIN67_10285 [manXa] is linked to D-Mannose 6-phosphate (relation type not given).
The complex of RIN67_12400 [ulaA] + RIN67_12410 [ulaC] + RIN67_12405 [ulaB] is linked to L-Ascorbate 6-phosphate (relation type not given).
The complex of RIN67_03690 [celB]/RIN67_11415 [celB] + RIN67_10375 [celA] is linked to N,N'-Diacetylchitobiose 6'-phosphate/6-Phospho-beta-D-glucosyl-(1,4)-D-glucose (relation type not given).
RIN67_08755 [ptsH] activates RIN67_12355 [fruA] group (RIN67_12355 [fruA], RIN67_10280 [fruAb], RIN67_12360 [fruAb], RIN67_12365 [fruB], RIN67_12370 [fruB]) by phosphorylation.
D-Mannose is linked to the complex of RIN67_10270 [manZ] + RIN67_10275 [manY] + RIN67_10285 [manXa] (relation type not given).
Ascorbate is linked to the complex of RIN67_12400 [ulaA] + RIN67_12410 [ulaC] + RIN67_12405 [ulaB] (relation type not given).
Cellobiose/Chitobiose is linked to the complex of RIN67_03690 [celB]/RIN67_11415 [celB] + RIN67_10375 [celA] (relation type not given).

[Genes]
ptsP (RIN67_08750): phosphoenolpyruvate--protein phosphotransferase [K08483; EC 2.7.3.9]
ptsP (RIN67_12390): phosphoenolpyruvate--protein phosphotransferase [K08483; EC 2.7.3.9]
RIN67_08755: phosphocarrier protein HPr [K02784]
RIN67_10375: cellobiose PTS IIC subunit [K02760; EC 2.7.1.196, 2.7.1.205]
RIN67_03690: PTS transporter subunit EIIC [K02761]
RIN67_11415: PTS transporter subunit EIIC [K02761]
RIN67_10285: PTS sugar transporter subunit IIA [K02793; EC 2.7.1.191]
RIN67_10275: mannose/fructose/sorbose family PTS transporter subunit IIC [K02795]
RIN67_10270: PTS system mannose/fructose/sorbose family transporter subunit IID [K02796]
RIN67_12410: PTS sugar transporter subunit IIA [K02821; EC 2.7.1.194]
RIN67_12405: PTS sugar transporter subunit IIB [K02822; EC 2.7.1.194]
RIN67_12400: PTS ascorbate transporter subunit IIC [K03475]
RIN67_12355: PTS fructose transporter subunit IIC [K02770; EC 2.7.1.202]
RIN67_10280: PTS sugar transporter subunit IIB [K02769; EC 2.7.1.202]
RIN67_12360: fructose PTS transporter subunit IIB [K02769; EC 2.7.1.202]
RIN67_12365: PTS sugar transporter subunit IIA [K02768; EC 2.7.1.202]
RIN67_12370: PTS sugar transporter subunit IIA [K02768; EC 2.7.1.202]

This pathway is Phosphotransferase system (PTS) - Levilactobacillus namurensis.
KEGG pathway lna02060
Class: Environmental Information Processing > Membrane transport
